C5-Branched dibasic acid metabolism - Salinispora tropica
KEGG pathway stp00660
Organism: Salinispora tropica (Prokaryotes > Bacteria > Actinomycetota > Salinispora)
Projected from a reference pathway through KEGG orthologs, so not all of it need apply to this organism.
Class: Metabolism > Carbohydrate metabolism

Isoleucine biosynthesis, pyruvate => 2-oxobutanoate (module M00535, partly present):
Step 1: Pyruvate => (R)-2-Methylmalate. Reaction R07399. No gene is listed for this step.
Step 2: (R)-2-Methylmalate <=> 2-Methylmaleate. (R)-2-Methylmalate <=> 2-Methylmaleate + H2O (R03896, EC 4.2.1.35). Catalysed by 3-isopropylmalate/(R)-2-methylmalate dehydratase large subunit: Strop_1258; 3-isopropylmalate/(R)-2-methylmalate dehydratase small subunit: Strop_1259.
Step 3: 2-Methylmaleate <=> D-erythro-3-Methylmalate. 2-Methylmaleate + H2O <=> D-erythro-3-Methylmalate (R03898, EC 4.2.1.35). Catalysed by 3-isopropylmalate/(R)-2-methylmalate dehydratase large subunit: Strop_1258; 3-isopropylmalate/(R)-2-methylmalate dehydratase small subunit: Strop_1259.
Step 4: D-erythro-3-Methylmalate <=> 2-Oxobutanoate. 2-Oxobutanoate + CO2 + NADH + H+ <=> D-erythro-3-Methylmalate + NAD+ (R00994, EC 1.1.1.85). Catalysed by 3-isopropylmalate dehydrogenase: Strop_1239.

Further reactions:
* Pyruvate => (S)-2-Acetolactate. (S)-2-Acetolactate + CO2 <=> 2 Pyruvate (R00226, EC 2.2.1.6). Catalysed by acetolactate synthase I/II/III large subunit: Strop_1233, Strop_3951; acetolactate synthase I/III small subunit: Strop_1234.
* Itaconate <=> Itaconyl-CoA. ATP + Itaconate + CoA <=> ADP + Orthophosphate + Itaconyl-CoA (R02404, EC 6.2.1.5). Catalysed by succinyl-CoA synthetase alpha subunit: Strop_3812; succinyl-CoA synthetase beta subunit: Strop_3813.
* (3S)-Citramalyl-CoA <=> Itaconyl-CoA. (3S)-Citramalyl-CoA <=> Itaconyl-CoA + H2O (R02491, EC 4.2.1.56). Catalysed by itaconyl-CoA hydratase: Strop_0462, Strop_1721.
